UDP-alpha-D-xylose biosynthesis in Brachyspira intermedia PWS/A

Class: Nucleotide-sugar biosynthesis. Proteins placed by automatic annotation (unreviewed entries).

Other members. Genes: Bint_0028 (G0ENZ0)
